Fatty acid biosynthesis in Vibrio splendidus
Subsystem of Vibrio_splendidus_S43_bc38__testmultiplegenomes_RAST_fbamodel_SEED_model (TheMEMOLab/SalmonMicrobialGenomeAtlas_SMGA), a genome-scale metabolic model of Vibrio splendidus. It holds 35 reactions and 24 genes.
The model file names no subsystems; reactions are grouped by the subsystem or pathway that their identifiers have in BiGG, VMH, KEGG or MetaCyc, so a group may be only a fragment of its pathway.

reaction | equation | compartment | EC | gene rule | PMID
(3R)-3-Hydroxybutanoyl-[acyl-carrier-protein] hydro-lyase | (R)-3-Hydroxyoctanoyl-[acyl-carrier protein] ⇌ H2O + (2E)-Octenoyl-[acp] | cytosol_0 | 2.3.1.85, 2.3.1.86, 4.2.1.58 | Vibrio_splendidus_S43_bc38__testmultiplegenomes.RAST.CDS.737 or Vibrio_splendidus_S43_bc38__testmultiplegenomes.RAST.CDS.1529 | -
Octanoyl acyl carrier protein malonyl CoA C acyltransferasedecarboxylating oxoacyl and enoyl reducing | NADH + H+ + (2E)-Octenoyl-[acp] → NAD + Octanoyl-ACP | cytosol_0 | 1.3.1.9, 2.3.1.86 | Vibrio_splendidus_S43_bc38__testmultiplegenomes.RAST.CDS.3435 or Vibrio_splendidus_S43_bc38__testmultiplegenomes.RAST.CDS.2007 | -
Octanoyl acyl carrier protein malonyl acyl carrier protein C acyltransferase decarboxylating | Octanoyl-ACP + Malonyl-acyl-carrierprotein- → CO2 + 3-oxodecanoyl-acp + ACP | cytosol_0 | 2.3.1.179, 2.3.1.180, 2.3.1.41 | Vibrio_splendidus_S43_bc38__testmultiplegenomes.RAST.CDS.900 or Vibrio_splendidus_S43_bc38__testmultiplegenomes.RAST.CDS.1025 or Vibrio_splendidus_S43_bc38__testmultiplegenomes.RAST.CDS.2494 or Vibrio_splendidus_S43_bc38__testmultiplegenomes.RAST.CDS.2481 | -
(3R)-3-Hydroxydecanoyl-[acyl-carrier-protein]:NADP+ oxidoreductase | NADP + (R)-3-Hydroxydecanoyl-[acyl-carrier protein] ⇌ NADPH + H+ + 3-oxodecanoyl-acp | cytosol_0 | 1.1.1.100, 2.3.1.85, 2.3.1.86 | Vibrio_splendidus_S43_bc38__testmultiplegenomes.RAST.CDS.2496 or Vibrio_splendidus_S43_bc38__testmultiplegenomes.RAST.CDS.1023 | -
Acyl carrier protein acetyltransferase | CoA + H+ + hexadecanoyl-acp ⇌ Palmitoyl-CoA + ACP | cytosol_0 | - | Vibrio_splendidus_S43_bc38__testmultiplegenomes.RAST.CDS.1022 | -
Malonyl CoA acyl carrier protein S malonyltransferase | H+ + Malonyl-CoA + ACP ⇌ CoA + Malonyl-acyl-carrierprotein- | cytosol_0 | 2.3.1.39, 2.3.1.85, 2.3.1.86 | (Vibrio_splendidus_S43_bc38__testmultiplegenomes.RAST.CDS.1024 or Vibrio_splendidus_S43_bc38__testmultiplegenomes.RAST.CDS.2483 or Vibrio_splendidus_S43_bc38__testmultiplegenomes.RAST.CDS.2484) or Vibrio_splendidus_S43_bc38__testmultiplegenomes.RAST.CDS.1022 | -
butyryl acyl carrier protein malonyl acyl carrier protein C acyltransferase decarboxylating | Butyryl-ACP + Malonyl-acyl-carrierprotein- → CO2 + 3-Oxohexanoyl-[acp] + ACP | cytosol_0 | 2.3.1.179, 2.3.1.180, 2.3.1.41 | Vibrio_splendidus_S43_bc38__testmultiplegenomes.RAST.CDS.900 or Vibrio_splendidus_S43_bc38__testmultiplegenomes.RAST.CDS.2497 or Vibrio_splendidus_S43_bc38__testmultiplegenomes.RAST.CDS.1025 or Vibrio_splendidus_S43_bc38__testmultiplegenomes.RAST.CDS.2494 or Vibrio_splendidus_S43_bc38__testmultiplegenomes.RAST.CDS.2481 | -
(3R)-3-Hydroxyhexanoyl-[acyl-carrier-protein]:NADP+ oxidoreductase | NADP + D-3-Hydroxyhexanoyl-[acp] ⇌ NADPH + 3-Oxohexanoyl-[acp] | cytosol_0 | 1.1.1.100, 2.3.1.85, 2.3.1.86 | Vibrio_splendidus_S43_bc38__testmultiplegenomes.RAST.CDS.2496 or Vibrio_splendidus_S43_bc38__testmultiplegenomes.RAST.CDS.1023 | -
acetyl-CoA:[acyl-carrier-protein] S-acetyltransferase | Acetyl-CoA + ACP ⇌ CoA + Acetyl-ACP | cytosol_0 | 2.3.1.179, 2.3.1.180, 2.3.1.38 | Vibrio_splendidus_S43_bc38__testmultiplegenomes.RAST.CDS.2484 or Vibrio_splendidus_S43_bc38__testmultiplegenomes.RAST.CDS.2483 or Vibrio_splendidus_S43_bc38__testmultiplegenomes.RAST.CDS.1024 | -
Acyl acyl carrier protein malonyl acyl carrier protein C acyltransferase decarboxylating | Malonyl-acyl-carrierprotein- + Acetyl-ACP → CO2 + Acetoacetyl-ACP + ACP | cytosol_0 | 2.3.1.179, 2.3.1.180, 2.3.1.41 | Vibrio_splendidus_S43_bc38__testmultiplegenomes.RAST.CDS.900 or Vibrio_splendidus_S43_bc38__testmultiplegenomes.RAST.CDS.2497 or Vibrio_splendidus_S43_bc38__testmultiplegenomes.RAST.CDS.1025 or Vibrio_splendidus_S43_bc38__testmultiplegenomes.RAST.CDS.2494 or Vibrio_splendidus_S43_bc38__testmultiplegenomes.RAST.CDS.2481 | -
(3R)-3-Hydroxybutanoyl-[acyl-carrier protein]:NADP+ oxidoreductase | NADP + (R)-3-Hydroxybutanoyl-[acyl-carrier protein] ⇌ NADPH + Acetoacetyl-ACP | cytosol_0 | 1.1.1.100, 2.3.1.85, 2.3.1.86 | Vibrio_splendidus_S43_bc38__testmultiplegenomes.RAST.CDS.2496 or Vibrio_splendidus_S43_bc38__testmultiplegenomes.RAST.CDS.1023 | -
hexanoyl acyl carrier protein malonyl acyl carrier protein C acyltransferase decarboxylating | H+ + Hexanoyl-ACP + Malonyl-acyl-carrierprotein- → CO2 + 3-oxooctanoyl-acp + ACP | cytosol_0 | 2.3.1.179, 2.3.1.180, 2.3.1.41 | Vibrio_splendidus_S43_bc38__testmultiplegenomes.RAST.CDS.900 or Vibrio_splendidus_S43_bc38__testmultiplegenomes.RAST.CDS.2497 or Vibrio_splendidus_S43_bc38__testmultiplegenomes.RAST.CDS.1025 or Vibrio_splendidus_S43_bc38__testmultiplegenomes.RAST.CDS.2494 or Vibrio_splendidus_S43_bc38__testmultiplegenomes.RAST.CDS.2481 | -
(3R)-3-Hydroxyoctanoyl-[acyl-carrier-protein]:NADP+ oxidoreductase | NADP + (R)-3-Hydroxyoctanoyl-[acyl-carrier protein] ⇌ NADPH + H+ + 3-oxooctanoyl-acp | cytosol_0 | 1.1.1.100, 2.3.1.85, 2.3.1.86 | Vibrio_splendidus_S43_bc38__testmultiplegenomes.RAST.CDS.2496 or Vibrio_splendidus_S43_bc38__testmultiplegenomes.RAST.CDS.1023 | -
FabH | Acetyl-CoA + Malonyl-acyl-carrierprotein- → CoA + CO2 + Acetoacetyl-ACP | cytosol_0 | 2.3.1.180 | Vibrio_splendidus_S43_bc38__testmultiplegenomes.RAST.CDS.3364 or Vibrio_splendidus_S43_bc38__testmultiplegenomes.RAST.CDS.1021 | -
Decanoyl acyl carrier protein malonyl acyl carrier protein C acyltransferase decarboxylating | Decanoyl-ACP + Malonyl-acyl-carrierprotein- → CO2 + 3-oxododecanoyl-acp + ACP | cytosol_0 | 2.3.1.179, 2.3.1.180, 2.3.1.41 | Vibrio_splendidus_S43_bc38__testmultiplegenomes.RAST.CDS.900 or Vibrio_splendidus_S43_bc38__testmultiplegenomes.RAST.CDS.1025 or Vibrio_splendidus_S43_bc38__testmultiplegenomes.RAST.CDS.2494 or Vibrio_splendidus_S43_bc38__testmultiplegenomes.RAST.CDS.2481 | -
(3R)-3-Hydroxydodecanoyl-[acyl-carrier-protein]:NADP+ oxidoreductase | NADP + D-3-Hydroxydodecanoyl-[acp] ⇌ NADPH + 3-oxododecanoyl-acp | cytosol_0 | 1.1.1.100, 2.3.1.85, 2.3.1.86 | Vibrio_splendidus_S43_bc38__testmultiplegenomes.RAST.CDS.1023 | -
dodecanoyl acyl carrier protein malonyl acyl carrier protein C acyltransferase decarboxylating | Dodecanoyl-ACP + Malonyl-acyl-carrierprotein- → CO2 + 3-oxotetradecanoyl-acp + ACP | cytosol_0 | 2.3.1.179, 2.3.1.180, 2.3.1.41 | Vibrio_splendidus_S43_bc38__testmultiplegenomes.RAST.CDS.900 or Vibrio_splendidus_S43_bc38__testmultiplegenomes.RAST.CDS.1025 or Vibrio_splendidus_S43_bc38__testmultiplegenomes.RAST.CDS.2494 or Vibrio_splendidus_S43_bc38__testmultiplegenomes.RAST.CDS.2481 | -
3R 3 Hydroxytetradecanoyl acyl carrier protein NADP plus oxidoreductase | NADP + HMA ⇌ NADPH + 3-oxotetradecanoyl-acp | cytosol_0 | 1.1.1.100, 2.3.1.85, 2.3.1.86 | Vibrio_splendidus_S43_bc38__testmultiplegenomes.RAST.CDS.1023 | -
Tetradecanoyl acyl carrier protein malonyl acyl carrier protein C acyltransferase decarboxylating | Myristoyl-ACP + Malonyl-acyl-carrierprotein- → CO2 + 3-oxohexadecanoyl-acp + ACP | cytosol_0 | 2.3.1.179, 2.3.1.180, 2.3.1.41 | Vibrio_splendidus_S43_bc38__testmultiplegenomes.RAST.CDS.900 or Vibrio_splendidus_S43_bc38__testmultiplegenomes.RAST.CDS.2497 or Vibrio_splendidus_S43_bc38__testmultiplegenomes.RAST.CDS.1025 or Vibrio_splendidus_S43_bc38__testmultiplegenomes.RAST.CDS.2494 or Vibrio_splendidus_S43_bc38__testmultiplegenomes.RAST.CDS.2481 | -
(3R)-3-Hydroxypalmitoyl-[acyl-carrier-protein]:NADP+ oxidoreductase | NADP + R-3-hydroxypalmitoyl-acyl-carrierprotein- ⇌ NADPH + 3-oxohexadecanoyl-acp | cytosol_0 | 1.1.1.100, 2.3.1.85, 2.3.1.86 | Vibrio_splendidus_S43_bc38__testmultiplegenomes.RAST.CDS.2496 or Vibrio_splendidus_S43_bc38__testmultiplegenomes.RAST.CDS.1023 | -
(3R)-3-Hydroxybutanoyl-[acyl-carrier-protein] hydro-lyase | (R)-3-Hydroxybutanoyl-[acyl-carrier protein] ⇌ H2O + But-2-enoyl-[acyl-carrier protein] | cytosol_0 | 4.2.1.58 | Vibrio_splendidus_S43_bc38__testmultiplegenomes.RAST.CDS.737 or Vibrio_splendidus_S43_bc38__testmultiplegenomes.RAST.CDS.1529 | -
Butyryl acyl carrier protein malonyl CoA C acyltransferasedecarboxylating oxoacyl and enoyl reducing | NADH + 2 H+ + But-2-enoyl-[acyl-carrier protein] → NAD + Butyryl-ACP | cytosol_0 | 1.3.1.9, 2.3.1.86 | Vibrio_splendidus_S43_bc38__testmultiplegenomes.RAST.CDS.2007 or Vibrio_splendidus_S43_bc38__testmultiplegenomes.RAST.CDS.3435 | -
(3R)-3-Hydroxypalmitoyl-[acyl-carrier-protein] hydro-lyase | HMA ⇌ H2O + (2E)-Tetradecenoyl-[acp] | cytosol_0 | 2.3.1.85, 2.3.1.86, 4.2.1.59 | Vibrio_splendidus_S43_bc38__testmultiplegenomes.RAST.CDS.1529 | -
Tetradecanoyl acyl carrier protein malonyl CoA C acyltransferasedecarboxylating oxoacyl and enoyl reducing | NADH + 2 H+ + (2E)-Tetradecenoyl-[acp] → NAD + Myristoyl-ACP | cytosol_0 | 1.3.1.9, 2.3.1.86 | Vibrio_splendidus_S43_bc38__testmultiplegenomes.RAST.CDS.3435 or Vibrio_splendidus_S43_bc38__testmultiplegenomes.RAST.CDS.2007 | -
(3R)-3-Hydroxybutanoyl-[acyl-carrier-protein] hydro-lyase | D-3-Hydroxyhexanoyl-[acp] ⇌ H2O + (2E)-Hexenoyl-[acp] | cytosol_0 | 2.3.1.85, 2.3.1.86, 4.2.1.58 | Vibrio_splendidus_S43_bc38__testmultiplegenomes.RAST.CDS.737 or Vibrio_splendidus_S43_bc38__testmultiplegenomes.RAST.CDS.1529 | -
Hexanoyl acyl carrier protein malonyl CoA C acyltransferasedecarboxylating oxoacyl and enoyl reducing | NADH + H+ + (2E)-Hexenoyl-[acp] → NAD + Hexanoyl-ACP | cytosol_0 | 1.3.1.9, 2.3.1.86 | Vibrio_splendidus_S43_bc38__testmultiplegenomes.RAST.CDS.2007 or Vibrio_splendidus_S43_bc38__testmultiplegenomes.RAST.CDS.3435 | -
Palmitate:CoA ligase (AMP-forming) | ATP + CoA + Palmitate → PPi + AMP + H+ + Palmitoyl-CoA | cytosol_0 | 6.2.1.3 | Vibrio_splendidus_S43_bc38__testmultiplegenomes.RAST.CDS.2865 or Vibrio_splendidus_S43_bc38__testmultiplegenomes.RAST.CDS.3361 or Vibrio_splendidus_S43_bc38__testmultiplegenomes.RAST.CDS.882 or Vibrio_splendidus_S43_bc38__testmultiplegenomes.RAST.CDS.605 | -
(3R)-3-Hydroxybutanoyl-[acyl-carrier-protein] hydro-lyase | D-3-Hydroxydodecanoyl-[acp] ⇌ H2O + (2E)-Dodecenoyl-[acp] | cytosol_0 | 2.3.1.85, 2.3.1.86, 4.2.1.58 | Vibrio_splendidus_S43_bc38__testmultiplegenomes.RAST.CDS.737 or Vibrio_splendidus_S43_bc38__testmultiplegenomes.RAST.CDS.1529 | -
Dodecanoyl acyl carrier protein malonyl CoA C acyltransferasedecarboxylating oxoacyl and enoyl reducing | NADH + 2 H+ + (2E)-Dodecenoyl-[acp] → NAD + Dodecanoyl-ACP | cytosol_0 | 1.3.1.9, 2.3.1.86 | Vibrio_splendidus_S43_bc38__testmultiplegenomes.RAST.CDS.3435 or Vibrio_splendidus_S43_bc38__testmultiplegenomes.RAST.CDS.2007 | -
Acetyl-CoA:carbon-dioxide ligase (ADP-forming) | ATP + Acetyl-CoA + H2CO3 → ADP + Phosphate + H+ + Malonyl-CoA | cytosol_0 | 6.4.1.2 | (Vibrio_splendidus_S43_bc38__testmultiplegenomes.RAST.CDS.742 or Vibrio_splendidus_S43_bc38__testmultiplegenomes.RAST.CDS.743) or Vibrio_splendidus_S43_bc38__testmultiplegenomes.RAST.CDS.907 | -
(3R)-3-Hydroxypalmitoyl-[acyl-carrier-protein] hydro-lyase | R-3-hydroxypalmitoyl-acyl-carrierprotein- ⇌ H2O + (2E)-Hexadecenoyl-[acp] | cytosol_0 | 2.3.1.85, 2.3.1.86, 4.2.1.61 | Vibrio_splendidus_S43_bc38__testmultiplegenomes.RAST.CDS.737 or Vibrio_splendidus_S43_bc38__testmultiplegenomes.RAST.CDS.1529 | -
Hexadecanoyl acyl carrier protein malonyl CoA C acyltransferasedecarboxylating oxoacyl and enoyl reducing | NADH + H+ + (2E)-Hexadecenoyl-[acp] → NAD + hexadecanoyl-acp | cytosol_0 | 1.3.1.9, 2.3.1.86 | Vibrio_splendidus_S43_bc38__testmultiplegenomes.RAST.CDS.3435 or Vibrio_splendidus_S43_bc38__testmultiplegenomes.RAST.CDS.2007 | -
(3R)-3-Hydroxybutanoyl-[acyl-carrier-protein] hydro-lyase | (R)-3-Hydroxydecanoyl-[acyl-carrier protein] ⇌ H2O + H+ + (2E)-Decenoyl-[acp] | cytosol_0 | 2.3.1.85, 2.3.1.86, 4.2.1.58 | Vibrio_splendidus_S43_bc38__testmultiplegenomes.RAST.CDS.1529 | -
Decanoyl acyl carrier protein malonyl CoA C acyltransferasedecarboxylating oxoacyl and enoyl reducing | NADH + 2 H+ + (2E)-Decenoyl-[acp] → NAD + Decanoyl-ACP | cytosol_0 | 1.3.1.9, 2.3.1.86 | Vibrio_splendidus_S43_bc38__testmultiplegenomes.RAST.CDS.2007 or Vibrio_splendidus_S43_bc38__testmultiplegenomes.RAST.CDS.3435 | -
decenoyl-[acyl-carrier-protein] delta2-trans-delta3-cis-isomerase | (2E)-Decenoyl-[acp] ⇌ cis-3-Decenoyl-[acyl-carrier protein] | cytosol_0 | 5.3.3.14 | Vibrio_splendidus_S43_bc38__testmultiplegenomes.RAST.CDS.1529 or Vibrio_splendidus_S43_bc38__testmultiplegenomes.RAST.CDS.1529 | -

Genes: Vibrio_splendidus_S43_bc38__testmultiplegenomes.RAST.CDS.737, Vibrio_splendidus_S43_bc38__testmultiplegenomes.RAST.CDS.1529, Vibrio_splendidus_S43_bc38__testmultiplegenomes.RAST.CDS.900, Vibrio_splendidus_S43_bc38__testmultiplegenomes.RAST.CDS.2497, Vibrio_splendidus_S43_bc38__testmultiplegenomes.RAST.CDS.1025, Vibrio_splendidus_S43_bc38__testmultiplegenomes.RAST.CDS.2494, Vibrio_splendidus_S43_bc38__testmultiplegenomes.RAST.CDS.2481, Vibrio_splendidus_S43_bc38__testmultiplegenomes.RAST.CDS.3435, Vibrio_splendidus_S43_bc38__testmultiplegenomes.RAST.CDS.2007, Vibrio_splendidus_S43_bc38__testmultiplegenomes.RAST.CDS.3364, Vibrio_splendidus_S43_bc38__testmultiplegenomes.RAST.CDS.1021, Vibrio_splendidus_S43_bc38__testmultiplegenomes.RAST.CDS.1022, Vibrio_splendidus_S43_bc38__testmultiplegenomes.RAST.CDS.2496, Vibrio_splendidus_S43_bc38__testmultiplegenomes.RAST.CDS.1023, Vibrio_splendidus_S43_bc38__testmultiplegenomes.RAST.CDS.1024, Vibrio_splendidus_S43_bc38__testmultiplegenomes.RAST.CDS.2483, Vibrio_splendidus_S43_bc38__testmultiplegenomes.RAST.CDS.2484, Vibrio_splendidus_S43_bc38__testmultiplegenomes.RAST.CDS.2865, Vibrio_splendidus_S43_bc38__testmultiplegenomes.RAST.CDS.3361, Vibrio_splendidus_S43_bc38__testmultiplegenomes.RAST.CDS.882, Vibrio_splendidus_S43_bc38__testmultiplegenomes.RAST.CDS.605, Vibrio_splendidus_S43_bc38__testmultiplegenomes.RAST.CDS.742, Vibrio_splendidus_S43_bc38__testmultiplegenomes.RAST.CDS.743, Vibrio_splendidus_S43_bc38__testmultiplegenomes.RAST.CDS.907